UMP biosynthesis via de novo pathway in Victivallis lenta

Class: Pyrimidine metabolism. Proteins placed by automatic annotation (unreviewed entries).

Sub-pathway: (S)-dihydroorotate from bicarbonate
Step 1 of 3: carbamoyl-phosphate synthase (glutamine-hydrolyzing) (EC 6.3.5.5); glutaminase (EC 3.5.1.2). Genes: carA (FYJ85_12500, A0A844G2G0)
  hydrogencarbonate + L-glutamine + 2 ATP + H2O = carbamoyl phosphate + L-glutamate + 2 ADP + phosphate + 2 H(+) [RHEA:18633]
  L-glutamine + H2O = L-glutamate + NH4(+) [RHEA:15889]
Step 1 of 3: carbamoyl-phosphate synthase (glutamine-hydrolyzing) (EC 6.3.5.5); carbamoyl-phosphate synthase (ammonia) (EC 6.3.4.16). Genes: carB (FYJ85_12510, A0A844G6A4), carB (FYJ85_14395, A0A844G6N0)
  hydrogencarbonate + L-glutamine + 2 ATP + H2O = carbamoyl phosphate + L-glutamate + 2 ADP + phosphate + 2 H(+) [RHEA:18633]
  hydrogencarbonate + NH4(+) + 2 ATP = carbamoyl phosphate + 2 ADP + phosphate + 2 H(+) [RHEA:18029]
Step 2 of 3: aspartate carbamoyltransferase (EC 2.1.3.2). Genes: pyrB (FYJ85_05070, A0A844FYR5)
  carbamoyl phosphate + L-aspartate = N-carbamoyl-L-aspartate + phosphate + H(+) [RHEA:20013]
Step 3 of 3: dihydroorotase (EC 3.5.2.3). Genes: pyrC (FYJ85_05075, A0A844G1G9)
  (S)-dihydroorotate + H2O = N-carbamoyl-L-aspartate + H(+) [RHEA:24296]

Sub-pathway: UMP from orotate
Step 1 of 2: orotate phosphoribosyltransferase (EC 2.4.2.10). Genes: pyrE (FYJ85_16125, A0A844G5C5)
  orotidine 5'-phosphate + diphosphate = orotate + 5-phospho-alpha-D-ribose 1-diphosphate [RHEA:10380]
Step 2 of 2: orotidine-5'-phosphate decarboxylase (EC 4.1.1.23). Genes: pyrF (FYJ85_02215, A0A844FZT1)
  orotidine 5'-phosphate + H(+) = UMP + CO2 [RHEA:11596]

Not placed at a step:
Member. Genes: pyrD (FYJ85_18310, A0A844G810)
  (S)-dihydroorotate + A = orotate + AH2 [RHEA:18073]
